Organism: Spirodela polyrhiza
Source: MapMan bin assignment (MapMan store resource 545)

Genes assigned to this bin (1):
- spipo3g0040000

MapMan bin: Cell division > plastid division > thylakoid organisation > regulatory GTPase (OBGL)
Identifier: 13.5.3.1
Parent bin: Cell division > plastid division > thylakoid organisation
